# RNA processing > messenger ribonucleoparticle (mRNP) export > TREX/THO mRNP trafficking complex > regulatory mRNA export factor (SDE5)

Organism: Magnolia biondii
Source: MapMan bin assignment (PLAZA 5.0)

Genes assigned to this bin (4):
MBI17_g30524_MAGBIO, MBI14_g42908_MAGBIO, MBI17_g30523_MAGBIO, MBI04_g09718_MAGBIO

Identifier: 16.10.1.5
Parent bin: RNA processing > messenger ribonucleoparticle (mRNP) export > TREX/THO mRNP trafficking complex
